# Secondary metabolism > terpenoids > carotenoid biosynthesis > apocarotenoids

Organism: Zea mays
Source: MapMan bin assignment (PLAZA 5.0)

Secondary metabolism > terpenoids > carotenoid biosynthesis > apocarotenoids > class-CCD4 carotenoid cleavage dioxygenase (2):
- LOC100501454 (nine-cis-epoxycarotenoid dioxygenase6)
- LOC103627610 (9-cis-epoxycarotenoid dioxygenase NCED1, chloroplastic)

Secondary metabolism > terpenoids > carotenoid biosynthesis > apocarotenoids > zaxinone synthase (ZAS) (2):
LOC103638029, LOC100286117

Identifier: 9.1.6.3
Parent bin: Secondary metabolism > terpenoids > carotenoid biosynthesis
Child terms with annotated genes: Secondary metabolism > terpenoids > carotenoid biosynthesis > apocarotenoids > class-CCD4 carotenoid cleavage dioxygenase (2); Secondary metabolism > terpenoids > carotenoid biosynthesis > apocarotenoids > zaxinone synthase (ZAS) (2)
